Phospholipid metabolism in Candidatus Desulfofervidus auxilii

Class: Lipid metabolism. Proteins placed by automatic annotation (unreviewed entries).

Member: acyl phosphate:glycerol-3-phosphate acyltransferase (EC 2.3.1.275). Genes: plsY (HS1_002282, A0A7U4QMJ9)
  an acyl phosphate + sn-glycerol 3-phosphate = a 1-acyl-sn-glycero-3-phosphate + phosphate [RHEA:34075]
Member: phosphate acyltransferase (EC 2.3.1.274). Genes: plsX (HS1_001992, A0A7U4TIA5)
  a fatty acyl-[ACP] + phosphate = an acyl phosphate + holo-[ACP] [RHEA:42292]
